Acarbose and validamycin biosynthesis - Sanguibacter biliveldensis
KEGG pathway sbil00525
Organism: Sanguibacter biliveldensis (Prokaryotes > Bacteria > Actinomycetota > Sanguibacter)
Genes are placed on KEGG's reference pathway by orthology. The organism may not use every step.
Only part of this genome's gene assignments is listed here.
Class: Metabolism > Biosynthesis of other secondary metabolites

Reactions
  Acarbose => Acarbose 7IV-phosphate. ATP + Acarbose <=> ADP + Acarbose 7IV-phosphate (R11184, EC 2.7.1.187). Catalysed by acarbose 7IV-phosphotransferase: SANBI_001348.
  D-Glucose 1-phosphate => dTDP-glucose. dTTP + D-Glucose 1-phosphate <=> Diphosphate + dTDP-glucose (R02328, EC 2.7.7.24). Catalysed by glucose-1-phosphate thymidylyltransferase: rfbA (SANBI_000889).
  dTDP-glucose => dTDP-4-oxo-6-deoxy-D-glucose. dTDP-glucose <=> dTDP-4-oxo-6-deoxy-D-glucose + H2O (R06513, EC 4.2.1.46). Catalysed by dTDP-glucose 4,6-dehydratase: rfbB (SANBI_000860).
